# Carbohydrate metabolism > sucrose metabolism > degradation > invertase activities > acid beta-fructofuranosidase (VIN)

Organism: Salvia bowleyana
Source: MapMan bin assignment (PLAZA 5.0)

Genes assigned to this bin (4):
SalBow2G1876, SalBow4G0185, SalBow4G1276, SalBow6G3288

Identifier: 3.1.4.1.2
Parent bin: Carbohydrate metabolism > sucrose metabolism > degradation > invertase activities
